One subsystem of pAo_NRRL_5589 (panAsp-GEM), a genome-scale metabolic model of Aspergillus oryzae: 26 reactions and 26 genes.

- L-glutamate + oxaloacetate ⇌ 2-oxoglutarate + L-aspartate in the mitochondrion. Aspartate transaminase (EC 2.6.1.1), encoded by cluster_4293 or cluster_9004 or cluster_9614.
- L-glutamate + pyruvate ⇌ 2-oxoglutarate + L-alanine in the mitochondrion. Alanine aminotransferase (EC 2.6.1.2), encoded by cluster_6685.
- L-aspartate + ATP + transfer RNA → AMP + L-aspartyl-tRNA(Asp) + diphosphate in the mitochondrion. Aspartyl-tRNA synthetase (EC 6.1.1.12), encoded by cluster_2540.
- L-cysteine + cysteine-[enzyme] → L-alanine + S-sulfanylcysteine-[enzyme] in the mitochondrion. Cysteine desulfurase (EC 2.8.1.7), encoded by cluster_7844.
- D-aspartate + H2O + oxygen → hydrogen peroxide + NH3 + oxaloacetate in the cytoplasm. D-aspartate oxidase (EC 1.4.3.1), encoded by cluster_4417.
- L-glutamate + oxaloacetate ⇌ 2-oxoglutarate + L-aspartate in the cytoplasm. Aspartate transaminase (EC 2.6.1.1), encoded by cluster_10007 or cluster_5432 or cluster_9614.
- L-glutamate + pyruvate ⇌ 2-oxoglutarate + L-alanine in the cytoplasm. Alanine aminotransferase (EC 2.6.1.2), encoded by cluster_6685.
- L-alanine + ATP + transfer RNA → AMP + L-alanyl-tRNA(Ala) + diphosphate in the cytoplasm. Alanyl-tRNA synthetase (EC 6.1.1.7), encoded by cluster_2212.
- D-alanine ⇌ L-alanine in the cytoplasm. Alanine racemase (EC 5.1.1.1), no gene assigned.
- L-aspartate + ATP + L-glutamine + H2O → AMP + L-asparagine + L-glutamate + diphosphate in the cytoplasm. Asparagine synthase (glutamine-hydrolysing) (EC 6.3.5.4), encoded by cluster_4606 or cluster_5089 or cluster_979.
- L-asparagine + H2O → L-aspartate + NH3 in the cytoplasm. Asparaginase (EC 3.5.1.1), encoded by cluster_11250 or cluster_6603.
- L-aspartate + ATP + NH3 → AMP + L-asparagine + diphosphate in the cytoplasm. Asparagine synthetase (EC 6.3.1.1), encoded by cluster_6088.
- L-asparagine + ATP + transfer RNA → AMP + L-asparaginyl-tRNA(Asn) + diphosphate in the cytoplasm. Asparaginyl-tRNA synthetase (EC 6.1.1.22), encoded by cluster_3532.
- L-aspartate + ATP → ADP + 4-phospho-L-aspartate in the cytoplasm. Aspartokinase (EC 2.7.2.4), encoded by cluster_7641.
- 4-phospho-L-aspartate + NADPH → L-aspartate 4-semialdehyde + phosphate + NADP(+) in the cytoplasm. Aspartate-semialdehyde dehydrogenase (EC 1.2.1.11), encoded by cluster_6033.
- L-aspartate + H2O + oxygen → hydrogen peroxide + NH3 + oxaloacetate in the cytoplasm. L-amino-acid oxidase (EC 1.4.3.2), encoded by cluster_2305 or cluster_8905.
- L-aspartate + ATP + transfer RNA → AMP + L-aspartyl-tRNA(Asp) + diphosphate in the cytoplasm. Aspartyl-tRNA synthetase (EC 6.1.1.12), encoded by cluster_2540 or cluster_4800 or cluster_929.
- lauroyl-CoA + carnitine ⇌ dodecanoyl-carnitine + CoA in the cytoplasm. Carnitine O-acyltransferase (EC 2.3.1.7), encoded by cluster_2587.
- lauroyl-CoA + carnitine ⇌ dodecanoyl-carnitine + CoA in the mitochondrion. Carnitine O-acyltransferase (EC 2.3.1.7), encoded by cluster_1659 or cluster_2587.
- myristoyl-CoA + carnitine + hydrogen ⇌ myristoyl-carnitine + CoA in the cytoplasm. Carnitine O-acyltransferase (EC 2.3.1.7), encoded by cluster_2587.
- myristoyl-CoA + carnitine + H(+) ⇌ myristoyl-carnitine + CoA in the mitochondrion. Carnitine O-acyltransferase (EC 2.3.1.7), encoded by cluster_1659 or cluster_2587.
- palmitoyl-CoA + carnitine + hydrogen ⇌ palmitoyl-carnitine + CoA in the cytoplasm. Carnitine O-acyltransferase (EC 2.3.1.7), encoded by cluster_2587.
- palmitoyl-CoA + carnitine + H(+) ⇌ palmitoyl-carnitine + CoA in the mitochondrion. Carnitine O-acyltransferase (EC 2.3.1.7), encoded by cluster_1659 or cluster_2587.
- stearoyl-CoA + carnitine + hydrogen ⇌ stearoyl-carnitine + CoA in the cytoplasm. Carnitine O-acyltransferase (EC 2.3.1.7), encoded by cluster_2587.
- stearoyl-CoA + carnitine + H(+) ⇌ stearoyl-carnitine + CoA in the mitochondrion. Carnitine O-acyltransferase (EC 2.3.1.7), encoded by cluster_1659 or cluster_2587.
- L-asparagine + ATP + transfer RNA → AMP + L-asparaginyl-tRNA(Asn) + diphosphate in the mitochondrion. Asparaginyl-tRNA synthetase (EC 6.1.1.22), encoded by cluster_43.

Subsystem: Alanine/aspartate and asparagine metabolism